Protein translocation > peroxisome > PEX19 insertion system
Chenopodium quinoa, MapMan bin assignment (PLAZA 5.0)

Identifier: 23.4.2
Parent bin: Protein translocation > peroxisome
Child terms with annotated genes: Protein translocation > peroxisome > PEX19 insertion system > chaperone component PEX19 (1); Protein translocation > peroxisome > PEX19 insertion system > membrane anchor component PEX3 (2); Protein translocation > peroxisome > PEX19 insertion system > PEX3-recruiting component PEX16 (2)

Protein translocation > peroxisome > PEX19 insertion system > chaperone component PEX19 (1):
- LOC110705069 (peroxisome biogenesis protein 19-1-like)

Protein translocation > peroxisome > PEX19 insertion system > membrane anchor component PEX3 (2):
AUR62040790, LOC110699451

Protein translocation > peroxisome > PEX19 insertion system > PEX3-recruiting component PEX16 (2):
- LOC110685371 (peroxisome biogenesis protein 16-like)
- LOC110714034 (peroxisome biogenesis protein 16-like)
